A KEGG organism pathway
Organism: Iocasia frigidifontis (Prokaryotes > Bacteria > Clostridia > Iocasia)
The steps and any description are KEGG's general ones. This genome's genes are matched to them by orthology.

## Reactions
Acetoacetyl-CoA => Acetyl-CoA. 2 Acetyl-CoA <=> CoA + Acetoacetyl-CoA (R00238, EC 2.3.1.9). Catalysed by acetyl-CoA C-acetyltransferase: GM661_04905, GM661_14640.
L-Lysine <=> D-Lysine (R00460, EC 5.1.1.10). Catalysed by amino-acid racemase: GM661_05655.
Enzyme N6-(dihydrolipoyl)lysine => Enzyme N6-(lipoyl)lysine. Enzyme N6-(dihydrolipoyl)lysine + NAD+ <=> Enzyme N6-(lipoyl)lysine + NADH + H+ (R07618, EC 1.8.1.4). Catalysed by dihydrolipoyl dehydrogenase: lpdA (GM661_12095).
Cadaverine => 5-Aminopentanal. Cadaverine + 2-Oxoglutarate <=> 5-Aminopentanal + L-Glutamate (R12214, EC 2.6.1.82). Catalysed by putrescine aminotransferase: GM661_02480.
L-Lysine <=> (3S)-3,6-Diaminohexanoate (R00461, EC 5.4.3.2). Catalysed by lysine 2,3-aminomutase: ablA (GM661_13180).
(3S)-3,6-Diaminohexanoate <=> (3S,5S)-3,5-Diaminohexanoate (R03275, EC 5.4.3.3). Catalysed by beta-lysine 5,6-aminomutase alpha subunit: GM661_14625; beta-lysine 5,6-aminomutase beta subunit: GM661_14620.
(3S,5S)-3,5-Diaminohexanoate <=> (S)-5-Amino-3-oxohexanoic acid. (3S,5S)-3,5-Diaminohexanoate + H2O + NAD+ <=> (S)-5-Amino-3-oxohexanoic acid + Ammonia + NADH + H+ (R03349, EC 1.4.1.11). Catalysed by L-erythro-3,5-diaminohexanoate dehydrogenase: GM661_14605.
(S)-5-Amino-3-oxohexanoic acid => Acetoacetate + L-3-Aminobutyryl-CoA. (S)-5-Amino-3-oxohexanoic acid + Acetyl-CoA <=> L-3-Aminobutyryl-CoA + Acetoacetate (R10564, EC 2.3.1.247). Catalysed by 3-keto-5-aminohexanoate cleavage enzyme: GM661_14610.
L-3-Aminobutyryl-CoA => Crotonoyl-CoA. L-3-Aminobutyryl-CoA <=> Crotonoyl-CoA + Ammonia (R03030, EC 4.3.1.14). Catalysed by 3-aminobutyryl-CoA ammonia-lyase: GM661_14615.
Acetoacetate + Butanoyl-CoA => Acetoacetyl-CoA. Butanoyl-CoA + Acetoacetate <=> Butanoic acid + Acetoacetyl-CoA (R01365, EC 2.8.3.9). Catalysed by acetate CoA/acetoacetate CoA-transferase alpha subunit: GM661_14645; acetate CoA/acetoacetate CoA-transferase beta subunit: GM661_14635.
D-Lysine <=> (2R,5S)-2,5-Diaminohexanoate (R02852, EC 5.4.3.3). Catalysed by beta-lysine 5,6-aminomutase alpha subunit: GM661_14625; beta-lysine 5,6-aminomutase beta subunit: GM661_14620.
4-Trimethylammoniobutanal => 4-Trimethylammoniobutanoate. 4-Trimethylammoniobutanal + NAD+ + H2O <=> 4-Trimethylammoniobutanoate + NADH + H+ (R03283, EC 1.2.1.3). Catalysed by aldehyde dehydrogenase (NAD+): GM661_12200.

This pathway is Lysine degradation - Iocasia frigidifontis.
KEGG pathway ifn00310
Class: Metabolism > Amino acid metabolism
